Organism: Streptococcus suis BM407. Proteins placed by automatic annotation (unreviewed entries).

Sub-pathway: S-adenosyl-L-methionine from L-methionine
Step 1 of 1: methionine adenosyltransferase (EC 2.5.1.6). Genes: metK (SSUBM407_1511, A0A0H3MWJ6)
  L-methionine + ATP + H2O = S-adenosyl-L-methionine + phosphate + diphosphate [RHEA:21080]

Pathway: S-adenosyl-L-methionine biosynthesis (amino-acid biosynthesis) in Streptococcus suis BM407.
